Organism: Erigeron canadensis
Source: MapMan bin assignment (PLAZA 5.0)

Genes assigned to this bin (5):
ECA233G1075, ECA234G0459, ECA234G0677, ECA240G1868, ECA246G3763

MapMan bin: Lipid metabolism > sphingolipid biosynthesis > ceramide synthase (LOH)
Identifier: 5.4.6
Parent bin: Lipid metabolism > sphingolipid biosynthesis
